ecModel_batch_curated (Yeast-Species-GEMs, ec_Dekkera_bruxellensis_GEM): Reactions with no subsystem (part 11 of 17)
Organism: Brettanomyces bruxellensis
3295 reactions and 604 genes.

reaction | equation | compartment | EC | gene rule | PMID
PI 3,5-P2 phosphatase (1-18:0, 2-18:1), vacuolar membrane | H2O + 1-phosphatidyl-1D-myo-inositol 3,5-bisphosphate (1-18:0, 2-18:1) -> phosphate + 1-phosphatidyl-1D-myo-inositol 3-phosphate (1-18:0, 2-18:1) | vacuolar membrane | 3.1.3.- | A0A3F2Y3A0_DEKBR and Dekkera_bruxellensis@Seq_4661 | -
1-phosphatidyl-1D-myo-inositol 3-phosphate (1-18:0, 2-18:1) transport, vacuolar membrane-ER membrane | 1-phosphatidyl-1D-myo-inositol 3-phosphate (1-18:0, 2-18:1) [vacuolar membrane] -> 1-phosphatidyl-1D-myo-inositol 3-phosphate (1-18:0, 2-18:1) [endoplasmic reticulum membrane] | several | - | - | -
1-phosphatidyl-1D-myo-inositol 3-phosphate (1-18:0, 2-18:1) transport, vacuolar membrane-ER membrane (reversible) | 1-phosphatidyl-1D-myo-inositol 3-phosphate (1-18:0, 2-18:1) [endoplasmic reticulum membrane] -> 1-phosphatidyl-1D-myo-inositol 3-phosphate (1-18:0, 2-18:1) [vacuolar membrane] | several | - | - | -
1-phosphatidyl-1D-myo-inositol 3-phosphate (1-18:0, 2-18:1) transport, vacuolar membrane-Golgi membrane | 1-phosphatidyl-1D-myo-inositol 3-phosphate (1-18:0, 2-18:1) [vacuolar membrane] -> 1-phosphatidyl-1D-myo-inositol 3-phosphate (1-18:0, 2-18:1) [Golgi membrane] | several | - | - | -
1-phosphatidyl-1D-myo-inositol 3-phosphate (1-18:0, 2-18:1) transport, vacuolar membrane-Golgi membrane (reversible) | 1-phosphatidyl-1D-myo-inositol 3-phosphate (1-18:0, 2-18:1) [Golgi membrane] -> 1-phosphatidyl-1D-myo-inositol 3-phosphate (1-18:0, 2-18:1) [vacuolar membrane] | several | - | - | -
PI 3,5-P2 phosphatase (1-18:1, 2-18:1), vacuolar membrane | H2O + 1-phosphatidyl-1D-myo-inositol 3,5-bisphosphate (1-18:1, 2-18:1) -> phosphate + 1-phosphatidyl-1D-myo-inositol 3-phosphate (1-18:1, 2-18:1) | vacuolar membrane | 3.1.3.- | A0A3F2Y3A0_DEKBR and Dekkera_bruxellensis@Seq_4661 | -
1-phosphatidyl-1D-myo-inositol 3-phosphate (1-18:1, 2-18:1) transport, vacuolar membrane-ER membrane | 1-phosphatidyl-1D-myo-inositol 3-phosphate (1-18:1, 2-18:1) [vacuolar membrane] -> 1-phosphatidyl-1D-myo-inositol 3-phosphate (1-18:1, 2-18:1) [endoplasmic reticulum membrane] | several | - | - | -
1-phosphatidyl-1D-myo-inositol 3-phosphate (1-18:1, 2-18:1) transport, vacuolar membrane-ER membrane (reversible) | 1-phosphatidyl-1D-myo-inositol 3-phosphate (1-18:1, 2-18:1) [endoplasmic reticulum membrane] -> 1-phosphatidyl-1D-myo-inositol 3-phosphate (1-18:1, 2-18:1) [vacuolar membrane] | several | - | - | -
1-phosphatidyl-1D-myo-inositol 3-phosphate (1-18:1, 2-18:1) transport, vacuolar membrane-Golgi membrane | 1-phosphatidyl-1D-myo-inositol 3-phosphate (1-18:1, 2-18:1) [vacuolar membrane] -> 1-phosphatidyl-1D-myo-inositol 3-phosphate (1-18:1, 2-18:1) [Golgi membrane] | several | - | - | -
1-phosphatidyl-1D-myo-inositol 3-phosphate (1-18:1, 2-18:1) transport, vacuolar membrane-Golgi membrane (reversible) | 1-phosphatidyl-1D-myo-inositol 3-phosphate (1-18:1, 2-18:1) [Golgi membrane] -> 1-phosphatidyl-1D-myo-inositol 3-phosphate (1-18:1, 2-18:1) [vacuolar membrane] | several | - | - | -
episteryl ester hydrolase (16:1), lipid particle | H2O + episteryl palmitoleate -> H+ + palmitoleate + episterol | lipid particle | 3.1.1.13 | A0A3F2Y5C9_DEKBR | -
hexadecenoate (n-C16:1) transport, cytoplasm-lipid particle (reversible) | palmitoleate [lipid particle] -> palmitoleate [cytoplasm] | several | - | - | -
palmitoleate [cytoplasm] SLIME rxn | palmitoleate -> 0.253405 fatty acid backbone + 0.254413 C16:1 chain | cytoplasm | - | - | -
fatty acid transport | palmitoleate [cytoplasm] -> palmitoleate [peroxisome] | several | - | - | -
fatty acid transport (reversible) | palmitoleate [peroxisome] -> palmitoleate [cytoplasm] | several | - | - | -
palmitoleate transport, cytoplasm-ER membrane | palmitoleate [cytoplasm] -> palmitoleate [endoplasmic reticulum membrane] | several | - | - | -
palmitoleate transport, cytoplasm-ER membrane (reversible) | palmitoleate [endoplasmic reticulum membrane] -> palmitoleate [cytoplasm] | several | - | - | -
hexadecenoate (n-C16:1) transport, cytoplasm-lipid particle | palmitoleate [cytoplasm] -> palmitoleate [lipid particle] | several | - | - | -
hexadecenoate (n-C16:1) transport (reversible) | palmitoleate [cytoplasm] -> palmitoleate [extracellular] | several | - | - | -
hexadecenoate (n-C16:1) transport | palmitoleate [extracellular] -> palmitoleate [cytoplasm] | several | - | - | -
palmitoleate transport, cell envelope-cytoplasm (reversible) | palmitoleate [cytoplasm] -> palmitoleate [cell envelope] | several | - | - | -
palmitoleate transport, cell envelope-cytoplasm | palmitoleate [cell envelope] -> palmitoleate [cytoplasm] | several | - | - | -
episterol transport, ER membrane-lipid particle (reversible) | episterol [lipid particle] -> episterol [endoplasmic reticulum membrane] | several | - | - | -
episterol transport, ER membrane-lipid particle | episterol [endoplasmic reticulum membrane] -> episterol [lipid particle] | several | - | - | -
episterol transport, cytoplasm-ER membrane (reversible) | episterol [endoplasmic reticulum membrane] -> episterol [cytoplasm] | several | - | - | -
episterol transport, cytoplasm-ER membrane | episterol [cytoplasm] -> episterol [endoplasmic reticulum membrane] | several | - | - | -
episterol transport (reversible) | episterol [cytoplasm] -> episterol [extracellular] | several | - | A0A3F2XZC0_DEKBR or A0A3F2XZ12_DEKBR or A0A3F2Y511_DEKBR or A0A3F2Y081_DEKBR | -
episterol transport | episterol [extracellular] -> episterol [cytoplasm] | several | - | A0A3F2XZC0_DEKBR or A0A3F2XZ12_DEKBR or A0A3F2Y511_DEKBR or A0A3F2Y081_DEKBR | -
episteryl ester hydrolase (18:1), lipid particle | H2O + episteryl oleate -> H+ + oleate + episterol | lipid particle | 3.1.1.13 | A0A3F2Y5C9_DEKBR | -
fecosteryl ester hydrolase (16:1), lipid particle | H2O + fecosteryl palmitoleate -> fecosterol + H+ + palmitoleate | lipid particle | 3.1.1.13 | A0A3F2Y5C9_DEKBR | -
fecosterol transport, ER membrane-lipid particle (reversible) | fecosterol [lipid particle] -> fecosterol [endoplasmic reticulum membrane] | several | - | - | -
fecosterol transport, ER membrane-lipid particle | fecosterol [endoplasmic reticulum membrane] -> fecosterol [lipid particle] | several | - | - | -
fecosterol transport, cytoplasm-ER membrane (reversible) | fecosterol [endoplasmic reticulum membrane] -> fecosterol [cytoplasm] | several | - | - | -
fecosterol transport, cytoplasm-ER membrane | fecosterol [cytoplasm] -> fecosterol [endoplasmic reticulum membrane] | several | - | - | -
fecosterol transport (reversible) | fecosterol [cytoplasm] -> fecosterol [extracellular] | several | - | A0A3F2XZC0_DEKBR or A0A3F2XZ12_DEKBR or A0A3F2Y511_DEKBR or A0A3F2Y081_DEKBR | -
fecosterol transport | fecosterol [extracellular] -> fecosterol [cytoplasm] | several | - | A0A3F2XZC0_DEKBR or A0A3F2XZ12_DEKBR or A0A3F2Y511_DEKBR or A0A3F2Y081_DEKBR | -
fecosterol transport (reversible) | fecosterol [cytoplasm] -> fecosterol [cell envelope] | several | - | A0A3F2XZC0_DEKBR or A0A3F2XZ12_DEKBR or A0A3F2Y511_DEKBR or A0A3F2Y081_DEKBR | -
fecosterol transport | fecosterol [cell envelope] -> fecosterol [cytoplasm] | several | - | A0A3F2XZC0_DEKBR or A0A3F2XZ12_DEKBR or A0A3F2Y511_DEKBR or A0A3F2Y081_DEKBR | -
fecosteryl ester hydrolase (18:1), lipid particle | H2O + fecosteryl oleate -> fecosterol + H+ + oleate | lipid particle | 3.1.1.13 | A0A3F2Y5C9_DEKBR | -
lanosteryl ester hydrolase (16:1), lipid particle | H2O + lanosteryl palmitoleate -> H+ + palmitoleate + lanosterol | lipid particle | 3.1.1.13 | A0A3F2Y5C9_DEKBR | -
lanosterol transport, ER membrane-lipid particle (reversible) | lanosterol [lipid particle] -> lanosterol [endoplasmic reticulum membrane] | several | - | - | -
lanosterol transport, ER membrane-lipid particle | lanosterol [endoplasmic reticulum membrane] -> lanosterol [lipid particle] | several | - | - | -
lanosterol transport, cytoplasm-ER membrane (reversible) | lanosterol [endoplasmic reticulum membrane] -> lanosterol [cytoplasm] | several | - | - | -
lanosterol transport, cytoplasm-ER membrane | lanosterol [cytoplasm] -> lanosterol [endoplasmic reticulum membrane] | several | - | - | -
lanosterol transport (reversible) | lanosterol [cytoplasm] -> lanosterol [extracellular] | several | - | A0A3F2XZC0_DEKBR or A0A3F2XZ12_DEKBR or A0A3F2Y511_DEKBR or A0A3F2Y081_DEKBR | -
lanosterol transport | lanosterol [extracellular] -> lanosterol [cytoplasm] | several | - | A0A3F2XZC0_DEKBR or A0A3F2XZ12_DEKBR or A0A3F2Y511_DEKBR or A0A3F2Y081_DEKBR | -
lanosteryl ester hydrolase (18:1), lipid particle | H2O + lanosteryl oleate -> H+ + oleate + lanosterol | lipid particle | 3.1.1.13 | A0A3F2Y5C9_DEKBR | -
zymosteryl ester hydrolase (16:1), lipid particle | H2O + zymosteryl palmitoleate -> H+ + zymosterol + palmitoleate | lipid particle | 3.1.1.13 | A0A3F2Y5C9_DEKBR | -
zymosterol transport, ER membrane-lipid particle (reversible) | zymosterol [lipid particle] -> zymosterol [endoplasmic reticulum membrane] | several | - | - | -
zymosterol transport, ER membrane-lipid particle | zymosterol [endoplasmic reticulum membrane] -> zymosterol [lipid particle] | several | - | - | -
zymosterol transport, cytoplasm-ER membrane (reversible) | zymosterol [endoplasmic reticulum membrane] -> zymosterol [cytoplasm] | several | - | - | -
zymosterol transport, cytoplasm-ER membrane | zymosterol [cytoplasm] -> zymosterol [endoplasmic reticulum membrane] | several | - | - | -
zymosterol transport (reversible) | zymosterol [cytoplasm] -> zymosterol [cell envelope] | several | - | A0A3F2XZC0_DEKBR or A0A3F2XZ12_DEKBR or A0A3F2Y511_DEKBR or A0A3F2Y081_DEKBR | -
zymosterol transport | zymosterol [cell envelope] -> zymosterol [cytoplasm] | several | - | A0A3F2XZC0_DEKBR or A0A3F2XZ12_DEKBR or A0A3F2Y511_DEKBR or A0A3F2Y081_DEKBR | -
zymosterol transport (reversible) | zymosterol [cell envelope] -> zymosterol [extracellular] | several | - | A0A3F2XZC0_DEKBR or A0A3F2XZ12_DEKBR or A0A3F2Y511_DEKBR or A0A3F2Y081_DEKBR | -
zymosterol transport | zymosterol [extracellular] -> zymosterol [cell envelope] | several | - | A0A3F2XZC0_DEKBR or A0A3F2XZ12_DEKBR or A0A3F2Y511_DEKBR or A0A3F2Y081_DEKBR | -
zymosteryl ester hydrolase (18:1), lipid particle | H2O + zymosteryl oleate -> H+ + zymosterol + oleate | lipid particle | 3.1.1.13 | A0A3F2Y5C9_DEKBR | -
zymosteryl ester hydrolase (16:1), cell envelope | H2O + zymosteryl palmitoleate -> H+ + zymosterol + palmitoleate | cell envelope | 3.1.1.13 | A0A3F2Y5C9_DEKBR | -
zymosteryl ester hydrolase (18:1), cell envelope | H2O + zymosteryl oleate -> H+ + zymosterol + oleate | cell envelope | 3.1.1.13 | A0A3F2Y5C9_DEKBR | -
(R)-mevalonate transport | (R)-mevalonate [extracellular] -> (R)-mevalonate [cytoplasm] | several | - | - | -
(R)-mevalonate transport (reversible) | (R)-mevalonate [cytoplasm] -> (R)-mevalonate [extracellular] | several | - | - | -
(R,R)-butanediol transport | (R,R)-2,3-butanediol [cytoplasm] -> (R,R)-2,3-butanediol [extracellular] | several | - | - | -
(R,R)-butanediol transport (reversible) | (R,R)-2,3-butanediol [extracellular] -> (R,R)-2,3-butanediol [cytoplasm] | several | - | - | -
5-formyltetrahydrofolic acid transport | 5-formyltetrahydrofolic acid [extracellular] -> 5-formyltetrahydrofolic acid [cytoplasm] | several | - | - | -
5-formyltetrahydrofolate:10-formyltetrahydrofolate isomerase | 5-formyltetrahydrofolic acid + ATP + H2O -> 10-formyl-THF + ADP + H+ + phosphate | cytoplasm | - | A0A3F2XX68_DEKBR | -
5-formyltetrahydrofolic acid transport (reversible) | 5-formyltetrahydrofolic acid [cytoplasm] -> 5-formyltetrahydrofolic acid [extracellular] | several | - | - | -
ergosterol transport | ergosterol [extracellular] -> ergosterol [cytoplasm] | several | - | A0A3F2XZC0_DEKBR or A0A3F2XZ12_DEKBR or A0A3F2Y511_DEKBR or A0A3F2Y081_DEKBR | -
ergosterol transport | ergosterol [cytoplasm] -> ergosterol [lipid particle] | several | - | - | -
ergosterol transport (reversible) | ergosterol [lipid particle] -> ergosterol [cytoplasm] | several | - | - | -
ergosterol transport | ergosterol [cytoplasm] -> ergosterol [cell envelope] | several | - | A0A3F2XZC0_DEKBR or A0A3F2XZ12_DEKBR or A0A3F2Y511_DEKBR or A0A3F2Y081_DEKBR | -
ergosterol transport | ergosterol [cell envelope] -> ergosterol [cytoplasm] | several | - | A0A3F2XZC0_DEKBR or A0A3F2XZ12_DEKBR or A0A3F2Y511_DEKBR or A0A3F2Y081_DEKBR | -
ergosterol transport, cytoplasm-ER membrane | ergosterol [cytoplasm] -> ergosterol [endoplasmic reticulum membrane] | several | - | - | -
ergosterol transport, cytoplasm-ER membrane (reversible) | ergosterol [endoplasmic reticulum membrane] -> ergosterol [cytoplasm] | several | - | - | -
ergosterol transport (reversible) | ergosterol [cytoplasm] -> ergosterol [extracellular] | several | - | A0A3F2XZC0_DEKBR or A0A3F2XZ12_DEKBR or A0A3F2Y511_DEKBR or A0A3F2Y081_DEKBR | -
ergosterol transport (reversible) | ergosterol [cytoplasm] -> ergosterol [endoplasmic reticulum] | several | - | - | -
ergosterol transport | ergosterol [endoplasmic reticulum] -> ergosterol [cytoplasm] | several | - | - | -
ergosterol transport, ER-ER membrane | ergosterol [endoplasmic reticulum] -> ergosterol [endoplasmic reticulum membrane] | several | - | - | -
ergosterol transport, ER-ER membrane (reversible) | ergosterol [endoplasmic reticulum membrane] -> ergosterol [endoplasmic reticulum] | several | - | - | -
folic acid transport | folate [extracellular] -> folate [cytoplasm] | several | - | - | -
folic acid transport (reversible) | folate [cytoplasm] -> folate [extracellular] | several | - | - | -
glycero-3-phospho-1-inositol transport | 1-(sn-glycero-3-phospho)-1D-myo-inositol [extracellular] -> 1-(sn-glycero-3-phospho)-1D-myo-inositol [cytoplasm] | several | - | A0A3F2XW78_DEKBR or A0A3F2Y776_DEKBR or A0A3F2Y776_DEKBR | -
glycero-3-phospho-1-inositol transport (reversible) | 1-(sn-glycero-3-phospho)-1D-myo-inositol [cytoplasm] -> 1-(sn-glycero-3-phospho)-1D-myo-inositol [extracellular] | several | - | A0A3F2XW78_DEKBR or A0A3F2Y776_DEKBR or A0A3F2Y776_DEKBR | -
1-(sn-glycero-3-phospho)-1D-myo-inositol transport, cell envelope-cytoplasm (reversible) | 1-(sn-glycero-3-phospho)-1D-myo-inositol [cytoplasm] -> 1-(sn-glycero-3-phospho)-1D-myo-inositol [cell envelope] | several | - | A0A3F2XW78_DEKBR or A0A3F2Y776_DEKBR or A0A3F2Y776_DEKBR | -
1-(sn-glycero-3-phospho)-1D-myo-inositol transport, cell envelope-cytoplasm | 1-(sn-glycero-3-phospho)-1D-myo-inositol [cell envelope] -> 1-(sn-glycero-3-phospho)-1D-myo-inositol [cytoplasm] | several | - | A0A3F2XW78_DEKBR or A0A3F2Y776_DEKBR or A0A3F2Y776_DEKBR | -
glycero-3-phosphocholine transport | sn-glycero-3-phosphocholine [extracellular] -> sn-glycero-3-phosphocholine [cytoplasm] | several | - | A0A3F2XW78_DEKBR or A0A3F2Y776_DEKBR or A0A3F2Y776_DEKBR | -
glycero-3-phosphocholine transport (reversible) | sn-glycero-3-phosphocholine [cytoplasm] -> sn-glycero-3-phosphocholine [extracellular] | several | - | A0A3F2XW78_DEKBR or A0A3F2Y776_DEKBR or A0A3F2Y776_DEKBR | -
sn-glycero-3-phosphocholine transport, ER membrane-cytoplasm (reversible) | sn-glycero-3-phosphocholine [cytoplasm] -> sn-glycero-3-phosphocholine [endoplasmic reticulum membrane] | several | - | - | -
sn-glycero-3-phosphocholine transport, ER membrane-cytoplasm | sn-glycero-3-phosphocholine [endoplasmic reticulum membrane] -> sn-glycero-3-phosphocholine [cytoplasm] | several | - | - | -
sn-glycero-3-phosphocholine transport, cell envelope-cytoplasm (reversible) | sn-glycero-3-phosphocholine [cytoplasm] -> sn-glycero-3-phosphocholine [cell envelope] | several | - | A0A3F2XW78_DEKBR or A0A3F2Y776_DEKBR or A0A3F2Y776_DEKBR | -
sn-glycero-3-phosphocholine transport, cell envelope-cytoplasm | sn-glycero-3-phosphocholine [cell envelope] -> sn-glycero-3-phosphocholine [cytoplasm] | several | - | A0A3F2XW78_DEKBR or A0A3F2Y776_DEKBR or A0A3F2Y776_DEKBR | -
guanine transport | guanine [extracellular] + H+ [extracellular] -> guanine [cytoplasm] + H+ [cytoplasm] | several | - | Dekkera_bruxellensis@Seq_182 or A0A3F2XWD9_DEKBR or A0A3F2Y8F7_DEKBR | -
guanine transport | guanine [cytoplasm] -> guanine [mitochondrion] | several | - | - | -
guanine transport (reversible) | guanine [mitochondrion] -> guanine [cytoplasm] | several | - | - | -
guanine transport (reversible) | guanine [cytoplasm] + H+ [cytoplasm] -> guanine [extracellular] + H+ [extracellular] | several | - | Dekkera_bruxellensis@Seq_182 or A0A3F2XWD9_DEKBR or A0A3F2Y8F7_DEKBR | -
isopentenyl diphosphate transport | isopentenyl diphosphate [cytoplasm] -> isopentenyl diphosphate [mitochondrion] | several | - | - | -
isopentenyl diphosphate transport (reversible) | isopentenyl diphosphate [mitochondrion] -> isopentenyl diphosphate [cytoplasm] | several | - | - | -
L-arganine transport | H+ [extracellular] + L-arginine [extracellular] -> H+ [cytoplasm] + L-arginine [cytoplasm] | several | - | A0A3F2XXY3_DEKBR or A0A3F2Y1D5_DEKBR or Dekkera_bruxellensis@Seq_3812 or A0A3F2Y349_DEKBR or A0A3F2Y139_DEKBR or A0A3F2Y2Y6_DEKBR | -
L-arganine transport | H+ [vacuole] + L-arginine [cytoplasm] -> H+ [cytoplasm] + L-arginine [vacuole] | several | - | A0A3F2Y8H9_DEKBR | -
Probable vacuolar amino acid transporter YPQ3 (PQ-loop repeat-containing protein 3) (Protein RTC2) (Restriction of telomere capping protein 2) | L-arginine [vacuole] -> L-arginine [cytoplasm] | several | - | A0A3F2Y8H9_DEKBR | -
arginine transport | H+ [cytoplasm] + L-arginine [cytoplasm] -> H+ [mitochondrion] + L-arginine [mitochondrion] | several | - | A0A3F2Y8H9_DEKBR | -
L-arganine transport (reversible) | H+ [cytoplasm] + L-arginine [cytoplasm] -> H+ [extracellular] + L-arginine [extracellular] | several | - | A0A3F2XXY3_DEKBR or A0A3F2Y1D5_DEKBR or Dekkera_bruxellensis@Seq_3812 or A0A3F2Y349_DEKBR or A0A3F2Y139_DEKBR or A0A3F2Y2Y6_DEKBR | -
Probable vacuolar amino acid transporter YPQ3 (PQ-loop repeat-containing protein 3) (Protein RTC2) (Restriction of telomere capping protein 2) (reversible) | L-arginine [cytoplasm] -> L-arginine [vacuole] | several | - | A0A3F2Y8H9_DEKBR | -
ATP:L-arginine Nomega-phosphotransferase (reversible) | ATP + L-arginine -> ADP + H+ + N(omega)-phospho-L-arginine | cytoplasm | 2.7.3.3 | - | -
ATP:L-arginine Nomega-phosphotransferase | ADP + H+ + N(omega)-phospho-L-arginine -> ATP + L-arginine | cytoplasm | 2.7.3.3 | - | -
L-arginine phosphate transport in/out via proton symport (reversible) | H+ [cytoplasm] + N(omega)-phospho-L-arginine [cytoplasm] -> H+ [extracellular] + N(omega)-phospho-L-arginine [extracellular] | several | - | - | -
L-arginine phosphate transport in/out via proton symport | H+ [extracellular] + N(omega)-phospho-L-arginine [extracellular] -> H+ [cytoplasm] + N(omega)-phospho-L-arginine [cytoplasm] | several | - | - | -
L-asparagine transport | H+ [extracellular] + L-asparagine [extracellular] -> H+ [cytoplasm] + L-asparagine [cytoplasm] | several | - | A0A3F2XXY3_DEKBR or Dekkera_bruxellensis@Seq_3812 or A0A3F2Y349_DEKBR or A0A3F2Y139_DEKBR or A0A3F2Y1I5_DEKBR | -
L-asparagine transport | H+ [vacuole] + L-asparagine [cytoplasm] -> H+ [cytoplasm] + L-asparagine [vacuole] | several | - | A0A3F2XY75_DEKBR | -
asparagine transport | L-asparagine [cytoplasm] -> L-asparagine [mitochondrion] | several | - | A0A3F2XXY3_DEKBR or Dekkera_bruxellensis@Seq_3812 or A0A3F2Y349_DEKBR or A0A3F2Y139_DEKBR | -
L-asparagine transport (reversible) | H+ [cytoplasm] + L-asparagine [cytoplasm] -> H+ [extracellular] + L-asparagine [extracellular] | several | - | A0A3F2XXY3_DEKBR or Dekkera_bruxellensis@Seq_3812 or A0A3F2Y349_DEKBR or A0A3F2Y139_DEKBR or A0A3F2Y1I5_DEKBR | -
L-histidine transport, vacuolar | H+ [vacuole] + L-histidine [cytoplasm] -> H+ [cytoplasm] + L-histidine [vacuole] | several | - | A0A3F2XXH1_DEKBR or A0A3F2XXC9_DEKBR or A0A3F2XZS4_DEKBR or A0A3F2XZS4_DEKBR or A0A3F2Y8H9_DEKBR or A0A3F2Y2T1_DEKBR or Dekkera_bruxellensis@Seq_5470 or A0A3F2Y668_DEKBR | -
Probable vacuolar amino acid transporter YPQ3 (PQ-loop repeat-containing protein 3) (Protein RTC2) (Restriction of telomere capping protein 2) | L-histidine [vacuole] -> L-histidine [cytoplasm] | several | - | A0A3F2Y8H9_DEKBR | -
L-histidine transport, mitochondrial | L-histidine [cytoplasm] -> L-histidine [mitochondrion] | several | - | A0A3F2Y8H9_DEKBR | -
L-histidine transport (reversible) | H+ [cytoplasm] + L-histidine [cytoplasm] -> H+ [extracellular] + L-histidine [extracellular] | several | - | A0A3F2XXY3_DEKBR or Dekkera_bruxellensis@Seq_3812 or A0A3F2Y349_DEKBR or A0A3F2Y139_DEKBR | -
L-histidine transport | H+ [extracellular] + L-histidine [extracellular] -> H+ [cytoplasm] + L-histidine [cytoplasm] | several | - | A0A3F2XXY3_DEKBR or Dekkera_bruxellensis@Seq_3812 or A0A3F2Y349_DEKBR or A0A3F2Y139_DEKBR | -
Probable vacuolar amino acid transporter YPQ3 (PQ-loop repeat-containing protein 3) (Protein RTC2) (Restriction of telomere capping protein 2) (reversible) | L-histidine [cytoplasm] -> L-histidine [vacuole] | several | - | A0A3F2Y8H9_DEKBR | -
L-leucine transport, vacuoluar | H+ [vacuole] + L-leucine [cytoplasm] -> H+ [cytoplasm] + L-leucine [vacuole] | several | - | A0A3F2XY75_DEKBR | -
L-leucine transport | H+ [extracellular] + L-leucine [extracellular] -> H+ [cytoplasm] + L-leucine [cytoplasm] | several | - | A0A3F2XXY3_DEKBR or Dekkera_bruxellensis@Seq_3812 or A0A3F2Y349_DEKBR or A0A3F2Y139_DEKBR | -
L-leucine transport (reversible) | H+ [cytoplasm] + L-leucine [cytoplasm] -> H+ [extracellular] + L-leucine [extracellular] | several | - | A0A3F2XXY3_DEKBR or Dekkera_bruxellensis@Seq_3812 or A0A3F2Y349_DEKBR or A0A3F2Y139_DEKBR | -
L-lysine transport | H+ [vacuole] + L-lysine [cytoplasm] -> H+ [cytoplasm] + L-lysine [vacuole] | several | - | A0A3F2XXH1_DEKBR or A0A3F2XXC9_DEKBR or A0A3F2XZS4_DEKBR or A0A3F2XZS4_DEKBR or A0A3F2Y8H9_DEKBR or A0A3F2Y2T1_DEKBR or Dekkera_bruxellensis@Seq_5470 or A0A3F2Y668_DEKBR | -
Probable vacuolar amino acid transporter YPQ3 (PQ-loop repeat-containing protein 3) (Protein RTC2) (Restriction of telomere capping protein 2) | L-lysine [vacuole] -> L-lysine [cytoplasm] | several | - | A0A3F2Y8H9_DEKBR | -
lysine transport | L-lysine [cytoplasm] -> L-lysine [mitochondrion] | several | - | A0A3F2Y8H9_DEKBR | -
L-lysine transport (reversible) | H+ [cytoplasm] + L-lysine [cytoplasm] -> H+ [extracellular] + L-lysine [extracellular] | several | - | A0A3F2XXY3_DEKBR or A0A3F2Y1D5_DEKBR or Dekkera_bruxellensis@Seq_3812 or A0A3F2Y349_DEKBR or A0A3F2Y139_DEKBR or A0A3F2Y2Y6_DEKBR | -
L-lysine transport | H+ [extracellular] + L-lysine [extracellular] -> H+ [cytoplasm] + L-lysine [cytoplasm] | several | - | A0A3F2XXY3_DEKBR or A0A3F2Y1D5_DEKBR or Dekkera_bruxellensis@Seq_3812 or A0A3F2Y349_DEKBR or A0A3F2Y139_DEKBR or A0A3F2Y2Y6_DEKBR | -
Probable vacuolar amino acid transporter YPQ3 (PQ-loop repeat-containing protein 3) (Protein RTC2) (Restriction of telomere capping protein 2) (reversible) | L-lysine [cytoplasm] -> L-lysine [vacuole] | several | - | A0A3F2Y8H9_DEKBR | -
L-phenylalanine transport | H+ [extracellular] + L-phenylalanine [extracellular] -> H+ [cytoplasm] + L-phenylalanine [cytoplasm] | several | - | A0A3F2XXY3_DEKBR or Dekkera_bruxellensis@Seq_3812 or A0A3F2Y349_DEKBR or A0A3F2Y139_DEKBR | -
phenylalanine transport | L-phenylalanine [cytoplasm] -> L-phenylalanine [mitochondrion] | several | - | - | -
L-phenylalanine transport (reversible) | H+ [cytoplasm] + L-phenylalanine [cytoplasm] -> H+ [extracellular] + L-phenylalanine [extracellular] | several | - | A0A3F2XXY3_DEKBR or Dekkera_bruxellensis@Seq_3812 or A0A3F2Y349_DEKBR or A0A3F2Y139_DEKBR | -
L-proline transport | H+ [extracellular] + L-proline [extracellular] -> H+ [cytoplasm] + L-proline [cytoplasm] | several | - | A0A3F2XXY3_DEKBR or Dekkera_bruxellensis@Seq_3812 or A0A3F2Y349_DEKBR or A0A3F2Y139_DEKBR or A0A3F2Y7B2_DEKBR | -
L-proline transport | L-proline [cytoplasm] -> L-proline [mitochondrion] | several | - | - | -
L-proline:tRNA(Pro) ligase (AMP-forming) | ATP + L-proline + tRNA(Pro) -> AMP + diphosphate + Pro-tRNA(Pro) | mitochondrion | 6.1.1.15 | A0A3F2Y0Q8_DEKBR | -
L-proline transport (reversible) | L-proline [mitochondrion] -> L-proline [cytoplasm] | several | - | - | -
L-proline transport (reversible) | H+ [cytoplasm] + L-proline [cytoplasm] -> H+ [extracellular] + L-proline [extracellular] | several | - | A0A3F2XXY3_DEKBR or Dekkera_bruxellensis@Seq_3812 or A0A3F2Y349_DEKBR or A0A3F2Y139_DEKBR or A0A3F2Y7B2_DEKBR | -
L-serine transport | H+ [extracellular] + L-serine [extracellular] -> H+ [cytoplasm] + L-serine [cytoplasm] | several | - | A0A3F2XXY3_DEKBR or A0A3F2Y9G5_DEKBR or A0A3F2XZ58_DEKBR or Dekkera_bruxellensis@Seq_3812 or A0A3F2Y349_DEKBR or A0A3F2Y139_DEKBR or A0A3F2Y1I5_DEKBR | -
L-serine transport | L-serine [cytoplasm] -> L-serine [endoplasmic reticulum] | several | - | A0A3F2XXY3_DEKBR or Dekkera_bruxellensis@Seq_3812 or A0A3F2Y349_DEKBR or A0A3F2Y139_DEKBR | -
L-serine transport (reversible) | L-serine [endoplasmic reticulum] -> L-serine [cytoplasm] | several | - | A0A3F2XXY3_DEKBR or Dekkera_bruxellensis@Seq_3812 or A0A3F2Y349_DEKBR or A0A3F2Y139_DEKBR | -
serine transport | L-serine [cytoplasm] -> L-serine [mitochondrion] | several | - | A0A3F2XXY3_DEKBR or Dekkera_bruxellensis@Seq_3812 or A0A3F2Y349_DEKBR or A0A3F2Y139_DEKBR | -
serine transport (reversible) | L-serine [mitochondrion] -> L-serine [cytoplasm] | several | - | A0A3F2XXY3_DEKBR or Dekkera_bruxellensis@Seq_3812 or A0A3F2Y349_DEKBR or A0A3F2Y139_DEKBR | -
L-serine transport, cytoplasm-ER membrane | L-serine [cytoplasm] -> L-serine [endoplasmic reticulum membrane] | several | - | A0A3F2XXY3_DEKBR or Dekkera_bruxellensis@Seq_3812 or A0A3F2Y349_DEKBR or A0A3F2Y139_DEKBR | -
L-serine transport, cytoplasm-ER membrane (reversible) | L-serine [endoplasmic reticulum membrane] -> L-serine [cytoplasm] | several | - | A0A3F2XXY3_DEKBR or Dekkera_bruxellensis@Seq_3812 or A0A3F2Y349_DEKBR or A0A3F2Y139_DEKBR | -
L-serine transport (reversible) | H+ [cytoplasm] + L-serine [cytoplasm] -> H+ [extracellular] + L-serine [extracellular] | several | - | A0A3F2XXY3_DEKBR or A0A3F2Y9G5_DEKBR or A0A3F2XZ58_DEKBR or Dekkera_bruxellensis@Seq_3812 or A0A3F2Y349_DEKBR or A0A3F2Y139_DEKBR or A0A3F2Y1I5_DEKBR | -
L-threonine transport | H+ [extracellular] + L-threonine [extracellular] -> H+ [cytoplasm] + L-threonine [cytoplasm] | several | - | A0A3F2XXY3_DEKBR or Dekkera_bruxellensis@Seq_3812 or A0A3F2Y349_DEKBR or A0A3F2Y139_DEKBR | -
threonine transport | L-threonine [cytoplasm] -> L-threonine [mitochondrion] | several | - | A0A3F2XXY3_DEKBR or Dekkera_bruxellensis@Seq_3812 or A0A3F2Y349_DEKBR or A0A3F2Y139_DEKBR | -
L-threonine transport, vacuoluar | L-threonine [cytoplasm] -> L-threonine [vacuole] | several | - | - | -
L-threonine transport, vacuoluar (reversible) | L-threonine [vacuole] -> L-threonine [cytoplasm] | several | - | - | -
L-threonine transport (reversible) | H+ [cytoplasm] + L-threonine [cytoplasm] -> H+ [extracellular] + L-threonine [extracellular] | several | - | A0A3F2XXY3_DEKBR or Dekkera_bruxellensis@Seq_3812 or A0A3F2Y349_DEKBR or A0A3F2Y139_DEKBR | -
L-tryptophan transport | H+ [extracellular] + L-tryptophan [extracellular] -> H+ [cytoplasm] + L-tryptophan [cytoplasm] | several | - | A0A3F2XXY3_DEKBR or Dekkera_bruxellensis@Seq_3812 or A0A3F2Y349_DEKBR or A0A3F2Y139_DEKBR | -
tryptophan transport | L-tryptophan [cytoplasm] -> L-tryptophan [mitochondrion] | several | - | - | -
L-tryptophan transport (reversible) | H+ [cytoplasm] + L-tryptophan [cytoplasm] -> H+ [extracellular] + L-tryptophan [extracellular] | several | - | A0A3F2XXY3_DEKBR or Dekkera_bruxellensis@Seq_3812 or A0A3F2Y349_DEKBR or A0A3F2Y139_DEKBR | -
L-tyrosine transport | H+ [vacuole] + L-tyrosine [cytoplasm] -> H+ [cytoplasm] + L-tyrosine [vacuole] | several | - | A0A3F2XY75_DEKBR | -
L-tyrosine transport | H+ [extracellular] + L-tyrosine [extracellular] -> H+ [cytoplasm] + L-tyrosine [cytoplasm] | several | - | A0A3F2XXY3_DEKBR or Dekkera_bruxellensis@Seq_3812 or A0A3F2Y349_DEKBR or A0A3F2Y139_DEKBR | -
tyrosine transport | L-tyrosine [cytoplasm] -> L-tyrosine [mitochondrion] | several | - | - | -
tyrosine transport | L-tyrosine [cytoplasm] -> L-tyrosine [peroxisome] | several | - | - | -
tyrosine transport (reversible) | L-tyrosine [peroxisome] -> L-tyrosine [cytoplasm] | several | - | - | -
L-tyrosine transport (reversible) | H+ [cytoplasm] + L-tyrosine [cytoplasm] -> H+ [extracellular] + L-tyrosine [extracellular] | several | - | A0A3F2XXY3_DEKBR or Dekkera_bruxellensis@Seq_3812 or A0A3F2Y349_DEKBR or A0A3F2Y139_DEKBR | -
L-valine transport | H+ [extracellular] + L-valine [extracellular] -> H+ [cytoplasm] + L-valine [cytoplasm] | several | - | A0A3F2XXY3_DEKBR or Dekkera_bruxellensis@Seq_3812 or A0A3F2Y349_DEKBR or A0A3F2Y139_DEKBR | -
valine transport | L-valine [cytoplasm] -> L-valine [mitochondrion] | several | - | - | -
valine transport (reversible) | L-valine [mitochondrion] -> L-valine [cytoplasm] | several | - | - | -
L-valine transport (reversible) | H+ [cytoplasm] + L-valine [cytoplasm] -> H+ [extracellular] + L-valine [extracellular] | several | - | A0A3F2XXY3_DEKBR or Dekkera_bruxellensis@Seq_3812 or A0A3F2Y349_DEKBR or A0A3F2Y139_DEKBR | -
nicotinate transport | nicotinate [extracellular] -> nicotinate [cytoplasm] | several | - | A0A3F2XYU9_DEKBR or A0A3F2XZK0_DEKBR | -
nicotinate transport | H+ [cytoplasm] + nicotinate [cytoplasm] -> H+ [mitochondrion] + nicotinate [mitochondrion] | several | - | - | -
nicotinate transport (reversible) | H+ [mitochondrion] + nicotinate [mitochondrion] -> H+ [cytoplasm] + nicotinate [cytoplasm] | several | - | - | -
nicotinate transport (reversible) | nicotinate [cytoplasm] -> nicotinate [extracellular] | several | - | A0A3F2XYU9_DEKBR or A0A3F2XZK0_DEKBR | -
octadecanoate (n-C18:0) transport | stearate [cytoplasm] -> stearate [peroxisome] | several | - | A0A3F2Y256_DEKBR and Dekkera_bruxellensis@Seq_2652 | -
octadecanoate (n-C18:0) transport (reversible) | stearate [peroxisome] -> stearate [cytoplasm] | several | - | A0A3F2Y256_DEKBR and Dekkera_bruxellensis@Seq_2652 | -
stearate [cytoplasm] SLIME rxn | stearate -> 0.283475 fatty acid backbone + 0.284483 C18:0 chain | cytoplasm | - | - | -
stearate transport, cytoplasm-ER membrane | stearate [cytoplasm] -> stearate [endoplasmic reticulum membrane] | several | - | - | -
stearate transport, cytoplasm-ER membrane (reversible) | stearate [endoplasmic reticulum membrane] -> stearate [cytoplasm] | several | - | - | -
octadecanoate (n-C18:0) transport, cytoplasm-lipid particle | stearate [cytoplasm] -> stearate [lipid particle] | several | - | - | -
octadecanoate (n-C18:0) transport, cytoplasm-lipid particle (reversible) | stearate [lipid particle] -> stearate [cytoplasm] | several | - | - | -
octadecanoate (n-C18:0) transport (reversible) | stearate [cytoplasm] -> stearate [extracellular] | several | - | - | -
octadecanoate (n-C18:0) transport | stearate [extracellular] -> stearate [cytoplasm] | several | - | - | -
stearate transport, cell envelope-cytoplasm (reversible) | stearate [cytoplasm] -> stearate [cell envelope] | several | - | - | -
stearate transport, cell envelope-cytoplasm | stearate [cell envelope] -> stearate [cytoplasm] | several | - | - | -
stearate transport, mitochondrial membrane-cytoplasm (reversible) | stearate [cytoplasm] -> stearate [mitochondrial membrane] | several | - | - | -
stearate transport, mitochondrial membrane-cytoplasm | stearate [mitochondrial membrane] -> stearate [cytoplasm] | several | - | - | -
pantothenate transport | (R)-pantothenate [extracellular] + H+ [extracellular] -> (R)-pantothenate [cytoplasm] + H+ [cytoplasm] | several | - | A0A3F2XWH4_DEKBR or A0A3F2YA78_DEKBR or A0A3F2XXE9_DEKBR or Dekkera_bruxellensis@Seq_5143 | -
pantothenate transport (reversible) | (R)-pantothenate [cytoplasm] + H+ [cytoplasm] -> (R)-pantothenate [extracellular] + H+ [extracellular] | several | - | A0A3F2XWH4_DEKBR or A0A3F2YA78_DEKBR or A0A3F2XXE9_DEKBR or Dekkera_bruxellensis@Seq_5143 | -
potassium transport | H+ [extracellular] + potassium [extracellular] -> H+ [cytoplasm] + potassium [cytoplasm] | several | - | A0A3F2Y5Q1_DEKBR or A0A3F2XZY5_DEKBR | -
potassium transport (reversible) | H+ [cytoplasm] + potassium [cytoplasm] -> H+ [extracellular] + potassium [extracellular] | several | - | A0A3F2Y5Q1_DEKBR or A0A3F2XZY5_DEKBR | -
Vacuolar cation-chloride cotransporter 1 (Vacuolar homolog of CCC family protein 1) (reversible) | potassium [cytoplasm] + sodium [cytoplasm] + chloride [cytoplasm] -> sodium [vacuole] + potassium [vacuole] + chloride [vacuole] | several | 3.6.3.7 | A0A3F2Y4E9_DEKBR | -
Vacuolar cation-chloride cotransporter 1 (Vacuolar homolog of CCC family protein 1) | sodium [vacuole] + potassium [vacuole] + chloride [vacuole] -> potassium [cytoplasm] + sodium [cytoplasm] + chloride [cytoplasm] | several | 3.6.3.7 | A0A3F2Y4E9_DEKBR | -
Anion/proton exchange transporter GEF1 (CLC protein GEF1) (ClC-A) (ClC-Y1) (Voltage-gated chloride channel) [Cleaved into: GEF1 N-terminal; GEF1 C-terminal] (reversible) | chloride [cytoplasm] -> chloride [Golgi] | several | - | A0A3F2Y4W5_DEKBR | -
Anion/proton exchange transporter GEF1 (CLC protein GEF1) (ClC-A) (ClC-Y1) (Voltage-gated chloride channel) [Cleaved into: GEF1 N-terminal; GEF1 C-terminal] | chloride [Golgi] -> chloride [cytoplasm] | several | - | A0A3F2Y4W5_DEKBR | -
chloride transport (reversible) | chloride [cytoplasm] -> chloride [extracellular] | several | - | A0A3F2Y0A2_DEKBR | -
chloride transport | chloride [extracellular] -> chloride [cytoplasm] | several | - | A0A3F2Y0A2_DEKBR | -
spermidine excretion | spermidine [cytoplasm] -> spermidine [extracellular] | several | - | A0A3F2Y6S6_DEKBR | - Closed in the default model.
spermidine transport | H+ [cytoplasm] + spermidine [extracellular] -> H+ [extracellular] + spermidine [cytoplasm] | several | - | A0A3F2XXY3_DEKBR or A0A3F2Y0J5_DEKBR or Dekkera_bruxellensis@Seq_3812 or A0A3F2Y349_DEKBR or A0A3F2Y1U5_DEKBR or A0A3F2Y139_DEKBR or A0A3F2XZ10_DEKBR | -
spermidine transport (reversible) | H+ [extracellular] + spermidine [cytoplasm] -> H+ [cytoplasm] + spermidine [extracellular] | several | - | A0A3F2XXY3_DEKBR or A0A3F2Y0J5_DEKBR or Dekkera_bruxellensis@Seq_3812 or A0A3F2Y349_DEKBR or A0A3F2Y1U5_DEKBR or A0A3F2Y139_DEKBR or A0A3F2XZ10_DEKBR | -
taurine transport | taurine [cytoplasm] -> taurine [extracellular] | several | - | - | -
taurine transport (reversible) | taurine [extracellular] -> taurine [cytoplasm] | several | - | - | -
trehalose transporter | H+ [cytoplasm] + trehalose [cytoplasm] -> H+ [extracellular] + trehalose [extracellular] | several | - | A0A3F2Y0P4_DEKBR or Dekkera_bruxellensis@Seq_4251 | -
trehalose transporter (reversible) | H+ [extracellular] + trehalose [extracellular] -> H+ [cytoplasm] + trehalose [cytoplasm] | several | - | A0A3F2Y0P4_DEKBR or Dekkera_bruxellensis@Seq_4251 | -
trehalose vacuolar transport | trehalose [cytoplasm] -> trehalose [vacuole] | several | - | - | -
trehalose vacuolar transport (reversible) | trehalose [vacuole] -> trehalose [cytoplasm] | several | - | - | -
inositol-P-ceramide B' (C24) [Golgi] SLIME rxn | inositol-P-ceramide B' (C24) [Golgi] -> 0.910264 inositol-P-ceramide backbone [Golgi] + 0.284483 C18:0 chain [cytoplasm] + 0.368644 C24:0 chain [cytoplasm] | several | - | - | -
inositol-P-ceramide transport | inositol-P-ceramide backbone [Golgi] -> inositol-P-ceramide backbone [cytoplasm] | several | - | - | -
inositol-P-ceramide B' (C26) [Golgi] SLIME rxn | inositol-P-ceramide B' (C26) [Golgi] -> 0.938317 inositol-P-ceramide backbone [Golgi] + 0.284483 C18:0 chain [cytoplasm] + 0.396698 C26:0 chain [cytoplasm] | several | - | - | -
inositol-P-ceramide C (C24) [Golgi] SLIME rxn | inositol-P-ceramide C (C24) [Golgi] -> 0.926263 inositol-P-ceramide backbone [Golgi] + 0.284483 C18:0 chain [cytoplasm] + 0.368644 C24:0 chain [cytoplasm] | several | - | - | -
inositol-P-ceramide C (C26) [Golgi] SLIME rxn | inositol-P-ceramide C (C26) [Golgi] -> 0.954317 inositol-P-ceramide backbone [Golgi] + 0.284483 C18:0 chain [cytoplasm] + 0.396698 C26:0 chain [cytoplasm] | several | - | - | -
inositol-P-ceramide A (C24) [Golgi] SLIME rxn | inositol-P-ceramide A (C24) [Golgi] -> 0.894264 inositol-P-ceramide backbone [Golgi] + 0.284483 C18:0 chain [cytoplasm] + 0.368644 C24:0 chain [cytoplasm] | several | - | - | -
inositol-P-ceramide A (C26) [Golgi] SLIME rxn | inositol-P-ceramide A (C26) [Golgi] -> 0.922318 inositol-P-ceramide backbone [Golgi] + 0.284483 C18:0 chain [cytoplasm] + 0.396698 C26:0 chain [cytoplasm] | several | - | - | -
inositol-P-ceramide B (C24) [Golgi] SLIME rxn | inositol-P-ceramide B (C24) [Golgi] -> 0.910264 inositol-P-ceramide backbone [Golgi] + 0.284483 C18:0 chain [cytoplasm] + 0.368644 C24:0 chain [cytoplasm] | several | - | - | -